Pathway: Nicotinate and nicotinamide metabolism - Staphylococcus equorum
KEGG pathway seqo00760
Organism: Staphylococcus equorum (Prokaryotes > Bacteria > Bacilli > Staphylococcus)
Derived from the reference map by orthology, which does not show that the pathway is active here.
Only part of this genome's gene assignments is listed here.
Class: Metabolism > Metabolism of cofactors and vitamins

Reactions:
* Nicotinate D-ribonucleotide <=> Deamino-NAD+. ATP + Nicotinate D-ribonucleotide <=> Diphosphate + Deamino-NAD+ (R03005, EC 2.7.7.18). Catalysed by nicotinate-nucleotide adenylyltransferase: SE1039_14250.
* Deamino-NAD+ => NAD+. ATP + Deamino-NAD+ + Ammonia <=> AMP + Diphosphate + NAD+ (R00189, EC 6.3.1.5). Catalysed by NAD+ synthase: SE1039_16990.
* Succinate semialdehyde => Succinate. Succinate semialdehyde + NAD+ + H2O <=> Succinate + NADH + H+ (R00713, EC 1.2.1.16). Catalysed by succinate-semialdehyde dehydrogenase / glutarate-semialdehyde dehydrogenase: SE1039_23650.
* Succinate semialdehyde => Succinate. Succinate semialdehyde + NADP+ + H2O <=> Succinate + NADPH + H+ (R00714, EC 1.2.1.16, 1.2.1.79). Catalysed by succinate-semialdehyde dehydrogenase / glutarate-semialdehyde dehydrogenase: SE1039_23650.
* Nicotinate D-ribonucleotide <=> Nicotinate. Nicotinate D-ribonucleotide + Diphosphate + ADP + Orthophosphate <=> Nicotinate + 5-Phospho-alpha-D-ribose 1-diphosphate + ATP + H2O + H+ (R01724, EC 6.3.4.21). Catalysed by nicotinate phosphoribosyltransferase: SE1039_17000.
* Nicotinate D-ribonucleoside <=> Nicotinate. Nicotinate D-ribonucleoside + Orthophosphate <=> Nicotinate + alpha-D-Ribose 1-phosphate + H+ (R02295, EC 2.4.2.1). Catalysed by purine-nucleoside phosphorylase: SE1039_18290.
* Nicotinamide D-ribonucleotide <=> NAD+. ATP + Nicotinamide D-ribonucleotide <=> Diphosphate + NAD+ (R00137, EC 2.7.7.18). Catalysed by nicotinate-nucleotide adenylyltransferase: SE1039_14250.
* NAD+ => NADP+. ATP + NAD+ <=> ADP + NADP+ (R00104, EC 2.7.1.23). Catalysed by NAD+ kinase: SE1039_07620.
* NAD+ => Nicotinamide. NAD+ + Histone N6-acetyl-L-lysine + H2O <=> Nicotinamide + Histone-L-lysine + O-Acetyl-ADP-ribose + H+ (R10633, EC 2.3.1.286). Catalysed by NAD-dependent protein deacetylase/lipoamidase: SE1039_25630.
* NAD+ => Nicotinamide. NAD+ + Protein N6-acetyl-L-lysine + H2O <=> Nicotinamide + Protein lysine + O-Acetyl-ADP-ribose + H+ (R10634, EC 2.3.1.286). Catalysed by NAD-dependent protein deacetylase/lipoamidase: SE1039_25630.
* Nicotinamide-beta-riboside <=> Nicotinamide. Nicotinamide-beta-riboside + Orthophosphate <=> Nicotinamide + alpha-D-Ribose 1-phosphate (R02294, EC 2.4.2.1). Catalysed by purine-nucleoside phosphorylase: SE1039_18290.
